External stimuli response > biotic stress > pathogen-associated molecular pattern (PAMP) > PTI (pattern-triggered immunity) network > fungal elicitor response > CERK1-LYK5 chitin receptor complex > LYK5 component
Arabidopsis thaliana, MapMan bin assignment (Mercator4 X4, Ensembl Plants 39)

Identifier: 26.6.1.1.2.1.1
Parent bin: External stimuli response > biotic stress > pathogen-associated molecular pattern (PAMP) > PTI (pattern-triggered immunity) network > fungal elicitor response > CERK1-LYK5 chitin receptor complex

Genes assigned to this bin (1):
- LYK2 (Protein kinase superfamily protein)
